Cell wall organisation > cutin and suberin > cuticular lipid formation > acyl-reduction pathway > wax ester synthase and diacylglycerol acyltransferase
Magnolia biondii, MapMan bin assignment (PLAZA 5.0)

Identifier: 21.9.1.6.2
Parent bin: Cell wall organisation > cutin and suberin > cuticular lipid formation > acyl-reduction pathway

Genes assigned to this bin (2):
- MBI06_g08477_MAGBIO
- MBI07_g29741_MAGBIO
